Organism: Tupaia belangeri chinensis. Proteins placed by automatic annotation (unreviewed entries).

Member: molybdopterin molybdotransferase (EC 2.10.1.1); molybdopterin adenylyltransferase (EC 2.7.7.75). Genes: TREES_T100011030 (L9JBZ2)
  adenylyl-molybdopterin + molybdate = Mo-molybdopterin + AMP + H(+) [RHEA:35047]
  molybdopterin + ATP + H(+) = adenylyl-molybdopterin + diphosphate [RHEA:31331]
Member: molybdopterin-synthase adenylyltransferase (EC 2.7.7.80); molybdopterin synthase sulfurtransferase (EC 2.8.1.11). Genes: MOCS3 (TREES_T100008545, L9L9Q1)
  [molybdopterin-synthase sulfur-carrier protein]-C-terminal Gly-Gly + ATP + H(+) = [molybdopterin-synthase sulfur-carrier protein]-C-terminal Gly-Gly-AMP + diphosphate [RHEA:43616]
  [molybdopterin-synthase sulfur-carrier protein]-C-terminal Gly-Gly-AMP + S-sulfanyl-L-cysteinyl-[cysteine desulfurase] + AH2 = [molybdopterin-synthase sulfur-carrier protein]-C-terminal-Gly-aminoethanethioate + L-cysteinyl-[cysteine desulfurase] + A + AMP + 2 H(+) [RHEA:48612]
Member: cyclic pyranopterin monophosphate synthase (EC 4.6.1.17); GTP 3',8-cyclase (EC 4.1.99.22). Genes: TREES_T100014905 (L9KTF7)
  (8S)-3',8-cyclo-7,8-dihydroguanosine 5'-triphosphate = cyclic pyranopterin phosphate + diphosphate [RHEA:49580]
  GTP + AH2 + S-adenosyl-L-methionine = (8S)-3',8-cyclo-7,8-dihydroguanosine 5'-triphosphate + 5'-deoxyadenosine + L-methionine + A + H(+) [RHEA:49576]

Pathway: molybdopterin biosynthesis (cofactor biosynthesis) in Tupaia belangeri chinensis.
